Dimethylallyl diphosphate biosynthesis in Pseudonocardia hierapolitana

Class: Isoprenoid biosynthesis. Proteins placed by automatic annotation (unreviewed entries).

Sub-pathway: dimethylallyl diphosphate from (2E)-4-hydroxy-3-methylbutenyl diphosphate
Step 1 of 1: 4-hydroxy-3-methylbut-2-enyl diphosphate reductase (EC 1.17.7.4). Genes: ispH (FHX44_112342, A0A561SNL5)
  dimethylallyl diphosphate + 2 oxidized [2Fe-2S]-[ferredoxin] + H2O = (2E)-4-hydroxy-3-methylbut-2-enyl diphosphate + 2 reduced [2Fe-2S]-[ferredoxin] + 2 H(+) [RHEA:24825]
  isopentenyl diphosphate + 2 oxidized [2Fe-2S]-[ferredoxin] + H2O = (2E)-4-hydroxy-3-methylbut-2-enyl diphosphate + 2 reduced [2Fe-2S]-[ferredoxin] + 2 H(+) [RHEA:24488]

Sub-pathway: dimethylallyl diphosphate from isopentenyl diphosphate
Step 1 of 1: isopentenyl-diphosphate Delta-isomerase (EC 5.3.3.2). Genes: idi (FHX44_115808, A0A561SYF8)
  isopentenyl diphosphate = dimethylallyl diphosphate [RHEA:23284]
